Cell cycle organisation > mitosis and meiosis > sister chromatid separation > spindle assembly checkpoint machinery > mitotic checkpoint kinase (BUB1)
Miscanthus sinensis, MapMan bin assignment (PLAZA 5.0)

Identifier: 13.3.4.5.1
Parent bin: Cell cycle organisation > mitosis and meiosis > sister chromatid separation > spindle assembly checkpoint machinery

Genes assigned to this bin (2):
- Misin03G273400
- Misin04G297100
